One subsystem of Photobacterium_phosphoreum_S20_bc16__testmultiplegenomes.RAST.fbamodel (TheMEMOLab/SalmonMicrobialGenomeAtlas_SMGA), a genome-scale metabolic model of Photobacterium phosphoreum: 17 reactions and 17 genes.
The model file names no subsystems; reactions are grouped by the subsystem or pathway that their identifiers have in BiGG, VMH, KEGG or MetaCyc, so a group may be only a fragment of its pathway.

1. L-Tyrosine:2-oxoglutarate aminotransferase, EC 2.6.1.1, 2.6.1.5, 2.6.1.57
   2-Oxoglutarate + L-Tyrosine <=> L-Glutamate + p-hydroxyphenylpyruvate  (cytosol_0)
   Genes: (Photobacterium_phosphoreum_S20_bc16__testmultiplegenomes.RAST.CDS.639 or Photobacterium_phosphoreum_S20_bc16__testmultiplegenomes.RAST.CDS.3436) or Photobacterium_phosphoreum_S20_bc16__testmultiplegenomes.RAST.CDS.843

2. chorismate pyruvate-lyase (4-hydroxybenzoate-forming), EC 4.1.3.40
   Chorismate => Pyruvate + 4-Hydroxybenzoate  (cytosol_0)
   Genes: Photobacterium_phosphoreum_S20_bc16__testmultiplegenomes.RAST.CDS.1895

3. solanesyl-diphosphate:4-hydroxybenzoate nonaprenyltransferase, EC 2.5.1.39
   4-Hydroxybenzoate + Solanesyl diphosphate => PPi + H+ + Nonaprenyl-4-hydroxybenzoate  (cytosol_0)
   Genes: Photobacterium_phosphoreum_S20_bc16__testmultiplegenomes.RAST.CDS.1896

4. all trans octaprenyl diphosphate 4 hydroxybenzoate 3 octaprenyltransferase, EC 2.5.1.-, 2.5.1.39
   4-Hydroxybenzoate + Farnesylfarnesylgeraniol => PPi + H+ + 3-Octaprenyl-4-hydroxybenzoate  (cytosol_0)
   Genes: Photobacterium_phosphoreum_S20_bc16__testmultiplegenomes.RAST.CDS.1896

5. 3 octaprenyl 4 hydroxybenzoate carboxy lyase, EC 4.1.1.-
   H+ + 3-Octaprenyl-4-hydroxybenzoate => CO2 + 2-Octaprenylphenol  (cytosol_0)
   Genes: Photobacterium_phosphoreum_S20_bc16__testmultiplegenomes.RAST.CDS.1842

6. rxn03394, EC 1.14.13.-
   NADPH + O2 + H+ + 2-Octaprenylphenol => H2O + NADP + 2-Octaprenyl-6-hydroxyphenol  (cytosol_0)
   Genes: Photobacterium_phosphoreum_S20_bc16__testmultiplegenomes.RAST.CDS.2249

7. S adenosyl L methionine 3 all trans octaprenylbenzene 1 2 diol 2 O methyltransferase, EC 2.1.1.222
   S-Adenosyl-L-methionine + 2-Octaprenyl-6-hydroxyphenol <=> S-Adenosyl-homocysteine + H+ + 2-Octaprenyl-6-methoxyphenol  (cytosol_0)
   Genes: Photobacterium_phosphoreum_S20_bc16__testmultiplegenomes.RAST.CDS.752 or Photobacterium_phosphoreum_S20_bc16__testmultiplegenomes.RAST.CDS.752

8. 3-demethylubiquinone-9 3-o-methyltransferase, EC 2.1.1.64
   S-Adenosyl-L-methionine + 2-Octaprenyl-3-methyl-5-hydroxy-6-methoxy-1,4-benzoquinone <=> S-Adenosyl-homocysteine + H+ + Ubiquinone-8  (cytosol_0)
   Genes: Photobacterium_phosphoreum_S20_bc16__testmultiplegenomes.RAST.CDS.752 or Photobacterium_phosphoreum_S20_bc16__testmultiplegenomes.RAST.CDS.752

9. rxn03396, EC 1.14.13.-
   NADPH + O2 + 2-Octaprenyl-6-methoxyphenol => H2O + NADP + H+ + 2-Octaprenyl-6-methoxy-1,4-benzoquinone  (cytosol_0)
   Genes: Photobacterium_phosphoreum_S20_bc16__testmultiplegenomes.RAST.CDS.2248

10. rxn03397_c0, EC 2.1.1.201
   S-Adenosyl-L-methionine + 2-Octaprenyl-6-methoxy-1,4-benzoquinone => S-Adenosyl-homocysteine + H+ + 2-Octaprenyl-3-methyl-6-methoxy-1,4-benzoquinone  (cytosol_0)
   Genes: Photobacterium_phosphoreum_S20_bc16__testmultiplegenomes.RAST.CDS.1715

11. 2 Octaprenyl 3 methyl 6 methoxy 1 4 benzoquinone NADPH2 oxygen oxidoreductase, EC 1.14.13.-
   NADPH + O2 + H+ + 2-Octaprenyl-3-methyl-6-methoxy-1,4-benzoquinone => H2O + NADP + 2-Octaprenyl-3-methyl-5-hydroxy-6-methoxy-1,4-benzoquinone  (cytosol_0)
   Genes: Photobacterium_phosphoreum_S20_bc16__testmultiplegenomes.RAST.CDS.2445

12. Chorismate hydroxymutase, EC 5.4.4.2, 5.4.99.6
   Chorismate <=> Isochorismate  (cytosol_0)
   Genes: Photobacterium_phosphoreum_S20_bc16__testmultiplegenomes.RAST.CDS.2619 or Photobacterium_phosphoreum_S20_bc16__testmultiplegenomes.RAST.CDS.2619

13. 2 succinyl 5 enolpyruvyl 6 hydroxy 3 cyclohexene 1 carboxylate synthase, EC 2.2.1.9
   2-Oxoglutarate + H+ + Isochorismate => CO2 + 2-Succinyl-5-enolpyruvyl-6-hydroxy-3-cyclohexene-1-carboxylate  (cytosol_0)
   Genes: Photobacterium_phosphoreum_S20_bc16__testmultiplegenomes.RAST.CDS.2620

14. 2-succinyl-6-hydroxy-2,4-cyclohexadiene-1-carboxylate synthase, EC 4.2.99.20
   2-Succinyl-5-enolpyruvyl-6-hydroxy-3-cyclohexene-1-carboxylate => Pyruvate + SHCHC  (cytosol_0)
   Genes: Photobacterium_phosphoreum_S20_bc16__testmultiplegenomes.RAST.CDS.2621

15. 1R 6R 6 hydroxy 2 succinylcyclohexa 2 4 diene 1 carboxylate hydrolyase 2 succinylbenzoate forming, EC 4.2.1.113
   SHCHC => H2O + Succinylbenzoate  (cytosol_0)
   Genes: Photobacterium_phosphoreum_S20_bc16__testmultiplegenomes.RAST.CDS.2622

16. O-Succinylbenzoate:CoA ligase (AMP-forming), EC 6.2.1.26
   ATP + CoA + Succinylbenzoate => PPi + AMP + H+ + Succinylbenzoyl-CoA  (cytosol_0)
   Genes: Photobacterium_phosphoreum_S20_bc16__testmultiplegenomes.RAST.CDS.2623

17. 4 2 carboxyphenyl 4 oxobutanoyl CoA dehydratase cyclizing, EC 4.1.3.36
   H+ + Succinylbenzoyl-CoA => H2O + 1,4-Dihydroxy-2-naphthoyl-CoA  (cytosol_0)
   Genes: Photobacterium_phosphoreum_S20_bc16__testmultiplegenomes.RAST.CDS.397

Genes: Photobacterium_phosphoreum_S20_bc16__testmultiplegenomes.RAST.CDS.752, Photobacterium_phosphoreum_S20_bc16__testmultiplegenomes.RAST.CDS.1896, Photobacterium_phosphoreum_S20_bc16__testmultiplegenomes.RAST.CDS.1715, Photobacterium_phosphoreum_S20_bc16__testmultiplegenomes.RAST.CDS.2621, Photobacterium_phosphoreum_S20_bc16__testmultiplegenomes.RAST.CDS.639, Photobacterium_phosphoreum_S20_bc16__testmultiplegenomes.RAST.CDS.3436, Photobacterium_phosphoreum_S20_bc16__testmultiplegenomes.RAST.CDS.843, Photobacterium_phosphoreum_S20_bc16__testmultiplegenomes.RAST.CDS.1895, Photobacterium_phosphoreum_S20_bc16__testmultiplegenomes.RAST.CDS.2445, Photobacterium_phosphoreum_S20_bc16__testmultiplegenomes.RAST.CDS.1842, Photobacterium_phosphoreum_S20_bc16__testmultiplegenomes.RAST.CDS.2620, Photobacterium_phosphoreum_S20_bc16__testmultiplegenomes.RAST.CDS.397, Photobacterium_phosphoreum_S20_bc16__testmultiplegenomes.RAST.CDS.2249, Photobacterium_phosphoreum_S20_bc16__testmultiplegenomes.RAST.CDS.2623, Photobacterium_phosphoreum_S20_bc16__testmultiplegenomes.RAST.CDS.2619, Photobacterium_phosphoreum_S20_bc16__testmultiplegenomes.RAST.CDS.2622, Photobacterium_phosphoreum_S20_bc16__testmultiplegenomes.RAST.CDS.2248

Subsystem: Ubiquinone and other terpenoid-quinone biosynthesis